AGORA2 Odoribacter laneus YIT 12061: genome-scale metabolic model of Odoribacter laneus YIT 12061 (version 2.01)
AGORA2 reconstructs the metabolism of human-associated microbes: drafts from KBase/ModelSEED refined with the DEMETER pipeline (Heinken et al. 2023, PMID 36658342).

The model has 1244 reactions, 1163 metabolites and 697 genes. Metabolites by compartment: cytoplasm 959, extracellular 102, periplasm 102.
Reactions are grouped by the subsystem they have in other AGORA2 strains.

Subsystems (reactions, genes):
- Transport, periplasmatic: 202, 0
- Exchange/demand reaction: 115, 100
- Fatty acid synthesis: 112, 18
- Glycerophospholipid metabolism: 85, 15
- Nucleotide interconversion: 56, 35
- Cell wall biosynthesis: 31, 19
- Lipopolysaccharide biosynthesis: 30, 15
- Folate metabolism: 29, 22
- Valine, leucine, and isoleucine metabolism: 28, 20
- Vitamin B12 metabolism: 26, 21
- Glycolysis/gluconeogenesis: 26, 33
- Arginine and proline metabolism: 23, 25
- Pyrimidine synthesis: 23, 15
- Starch and sucrose metabolism: 20, 16
- NAD metabolism: 19, 20
- Peptide metabolism: 18, 5
- Pyruvate metabolism: 17, 17
- Terpenoid backbone biosynthesis: 17, 9
- Biotin metabolism: 16, 6
- Aminosugar metabolism: 16, 30
- Glycine, serine, alanine, and threonine metabolism: 16, 25
- Histidine metabolism: 16, 16
- Pentose phosphate pathway: 16, 21
- Vitamin B2 metabolism: 14, 14
- Methionine and cysteine metabolism: 13, 14
- Citric acid cycle: 13, 16
- CoA synthesis: 12, 11
- Pentose and glucuronate interconversions: 12, 17
- Pyrimidine catabolism: 12, 11
- Lysine metabolism: 11, 11
- Purine synthesis: 11, 10
- Phenylalanine metabolism: 11, 14
- Vitamin B6 metabolism: 10, 11
- Thiamine metabolism: 10, 8
- Alanine and aspartate metabolism: 10, 13
- Respiration: 10, 4
- Glutamate metabolism: 10, 14
- Purine catabolism: 9, 7
- Propanoate metabolism: 9, 13
- Urea cycle: 9, 8
- Fructose and mannose metabolism: 9, 10
- Drug metabolism: 8, 3
- Tyrosine metabolism: 6, 10
- Butanoate metabolism: 5, 6
- Ubiquinone and other terpenoid-quinone biosynthesis: 5, 4
- Galactose metabolism: 5, 13
- Beta-alanine metabolism: 4, 3
- Sulfur metabolism: 4, 5
- Cholesterol metabolism: 4, 3
- Plant polysaccharide degradation: 4, 7
- Glyoxylate and dicarboxylate metabolism: 4, 5
- Inositol phosphate metabolism: 4, 2
- Fatty acid oxidation: 3, 6
- Bile acid metabolism: 3, 0
- Nucleotide salvage pathway: 3, 2
- Aminobenzoate degradation: 2, 4
- Glutathione metabolism: 2, 6
- Nucleotide sugar metabolism: 2, 7
- Squalene and cholesterol synthesis: 2, 3
- Unassigned: 2, 5
- Others: 2, 3
- ROS detoxification: 2, 7
- Tryptophan metabolism: 2, 2
- Benzoate degradation: 1, 1
- Methane metabolism: 1, 1
- Heparan sulfate degradation: 1, 1
- Ascorbate and aldarate metabolism: 1, 4
- tRNA Charging: 1, 1
- Tetrahydrobiopterin metabolism: 1, 1
- O-glycan degradation: 1, 1
- Oxidative phosphorylation: 1, 1
- Vitamin A metabolism: 1, 2
- Carbon fixation in photosynthetic organisms: 1, 2
- Steroid metabolism: 1, 1
- Zeatin biosynthesis: 1, 1
- Bile acid synthesis: 1, 2
- Reactions with no subsystem: 1, 0

Biomass reaction biomass273: 0.0030965 10-Formyltetrahydrofolate + 0.0030965 2-Demethylmenaquinone 8 + 0.0030965 5-Methyltetrahydrofolate + 0.0030965 acyl carrier protein + 0.025011 Peptidoglycan polymer (n subunits) + 0.0030965 Adenosylcobalamin + 0.42793 L-alanine + 0.0030965 S-Adenosyl-L-methionine + 0.2467 L-arginine + 0.20083 L-asparagine + 0.20083 L-aspartate + 40.1102 ATP + 0.0030965 calcium(2+) + 0.0030965 Chloride + 0.010648 cardiolipin (tetraoctadecanoyl, n-C18:0) + 0.010648 cardiolipin (14-methyl-hexadecanoyl, anteiso-C17) + 0.010648 cardiolipin (15-methyl-hexadecanoyl, iso-C17) + 0.0030965 Coenzyme A + 0.0030965 Co2+ + 0.025011 core oligosaccharide lipid A + 0.084104 CTP + 0.0030965 Cu2+ + 0.076146 L-cysteine + 0.019052 dATP + 0.012993 dCTP + 0.012993 dGTP + DNA replication + 0.02504 dTDP-L-rhamnose + 0.019052 dTTP + 0.0030965 Flavin adenine dinucleotide oxidized + 0.0030965 Fe2+ + 0.0030965 Fe3+ + 0.21909 L-glutamine + 0.21909 L-glutamate + 0.50987 Glycine + 0.0030965 Reduced glutathione + 0.13541 GTP + 35.5403 Water + 0.079264 L-histidine + 0.2418 L-isoleucine + 0.0030965 potassium + 0.02504 KDO(2)-lipid IV(A) with laurate + 0.37539 L-leucine + 0.28544 L-lysine + 0.1278 L-methionine + 0.0030965 magnesium + 0.0030965 Mn2+ + 0.0030965 Menaquinone 8 + 0.0030965 Nicotinamide adenine dinucleotide + 0.0030965 Nicotinamide adenine dinucleotide phosphate + 0.010648 phosphatidylethanolamine (dioctadecanoyl, n-C18:0) + 0.010648 Phosphatidylethanolamine (14-methyl-hexadecanoyl, anteiso-C17) + 0.010648 Phosphatidylethanolamine (15-methyl-hexadecanoyl, iso-C17) + 0.010648 Phosphatidylglycerol (dioctadecanoyl, n-C18:0) + 0.010648 Phosphatidylglycerol (14-methyl-hexadecanoyl, anteiso-C17) + 0.010648 Phosphatidylglycerol (15-methyl-hexadecanoyl, iso-C17) + 0.15452 L-phenylalanine + 0.0030965 Protoheme + 0.18435 L-proline + Protein biosynthesis + 0.0030965 Putrescine + 0.0030965 Pyridoxal 5-phosphate + 0.0030965 Ubiquinone-8 + 0.0030965 Riboflavin + RNA transcription + 0.17946 L-serine + 0.0030965 Siroheme + 0.0030965 sulfate + 0.0030965 Spermidine + 0.0030965 5,6,7,8-Tetrahydrofolate + 0.0030965 Thiamine diphosphate + 0.21107 L-threonine + 0.047202 L-tryptophan + 0.12068 L-tyrosine + 0.025011 Undecaprenyl diphosphate + 0.090832 UTP + 0.35223 L-valine + 0.0030965 Zinc => 0.025011 Peptidoglycan polymer (n-1 subunits) + 40 ADP + 0.0030965 apoprotein + Produced biomass + 0.0030965 Cobinamide + 0.0030965 5,6-Dimethylbenzimidazole + 40 proton + 39.9969 hydrogenphosphate + 0.48461 Diphosphate